Trehalose biosynthesis in Actinomadura rubteroloni

Class: Glycan biosynthesis. Proteins placed by automatic annotation (unreviewed entries).

Member: trehalose-phosphatase (EC 3.1.3.12). Genes: otsB (BTM25_00120, A0A2P4UKQ4)
  alpha,alpha-trehalose 6-phosphate + H2O = alpha,alpha-trehalose + phosphate [RHEA:23420]
